Organism: Aspergillus sclerotiicarbonarius CBS 121057. Proteins placed by automatic annotation (unreviewed entries).

Sub-pathway: (R)-lactate from methylglyoxal
Step 1 of 2: lactoylglutathione lyase (EC 4.4.1.5). Genes: BO78DRAFT_403296 (A0A319ELX1)
  (R)-S-lactoylglutathione = methylglyoxal + glutathione [RHEA:19069]
Step 2 of 2: hydroxyacylglutathione hydrolase (EC 3.1.2.6). Genes: BO78DRAFT_309446 (A0A319EFF7)
  an S-(2-hydroxyacyl)glutathione + H2O = a 2-hydroxy carboxylate + glutathione + H(+) [RHEA:21864]

Pathway: methylglyoxal degradation (secondary metabolite metabolism) in Aspergillus sclerotiicarbonarius CBS 121057.
